Organism: Simplicispira suum. Proteins placed by automatic annotation (unreviewed entries).

Sub-pathway: thiamine diphosphate from thiamine phosphate
Step 1 of 1: thiamine-phosphate kinase (EC 2.7.4.16). Genes: thiL (C6571_05640, A0A2S0MY67)
  thiamine phosphate + ATP = thiamine diphosphate + ADP [RHEA:15913]

Not placed at a step:
Member: phosphomethylpyrimidine synthase (EC 4.1.99.17). Genes: thiC (C6571_04500, A0A2S0MXN1)
  5-amino-1-(5-phospho-beta-D-ribosyl)imidazole + S-adenosyl-L-methionine = 4-amino-2-methyl-5-(phosphooxymethyl)pyrimidine + CO + 5'-deoxyadenosine + formate + L-methionine + 3 H(+) [RHEA:24840]
Member: thiazole synthase (EC 2.8.1.10). Genes: thiG (C6571_17585, A0A2S0N423)
  [ThiS sulfur-carrier protein]-C-terminal-Gly-aminoethanethioate + 2-iminoacetate + 1-deoxy-D-xylulose 5-phosphate = [ThiS sulfur-carrier protein]-C-terminal Gly-Gly + 2-[(2R,5Z)-2-carboxy-4-methylthiazol-5(2H)-ylidene]ethyl phosphate + 2 H2O + H(+) [RHEA:26297]
Other members. Genes: thiD (C6571_17570, A0A2S0N4J0)

Pathway: thiamine diphosphate biosynthesis (cofactor biosynthesis) in Simplicispira suum.
